L-threonine biosynthesis in Pseudoalteromonas rubra

Class: Amino-acid biosynthesis. Proteins placed by automatic annotation (unreviewed entries).

Sub-pathway: L-threonine from L-aspartate
Step 1 of 5: aspartate kinase (EC 2.7.2.4). Genes: TW77_13545 (A0A0F4QK19), TW77_04440 (A0A0F4QX12)
  L-aspartate + ATP = 4-phospho-L-aspartate + ADP [RHEA:23776]
Step 1 of 5: aspartate kinase (EC 2.7.2.4); homoserine dehydrogenase (EC 1.1.1.3). Genes: thrA (TW77_20725, A0A0F4QH87), TW77_10470 (A0A0F4QPE8)
  L-aspartate + ATP = 4-phospho-L-aspartate + ADP [RHEA:23776]
  L-homoserine + NAD(+) = L-aspartate 4-semialdehyde + NADH + H(+) [RHEA:15757]
  L-homoserine + NADP(+) = L-aspartate 4-semialdehyde + NADPH + H(+) [RHEA:15761]
Step 2 of 5: aspartate-semialdehyde dehydrogenase (EC 1.2.1.11). Genes: asd (TW77_21345, A0A0F4QEV3), asd (TW77_11780, A0A0F4QLM3)
  L-aspartate 4-semialdehyde + phosphate + NADP(+) = 4-phospho-L-aspartate + NADPH + H(+) [RHEA:24284]
Step 4 of 5: homoserine kinase (EC 2.7.1.39). Genes: thrB (TW77_20720, A0A0F4QEB7)
  L-homoserine + ATP = O-phospho-L-homoserine + ADP + H(+) [RHEA:13985]
Step 5 of 5: threonine synthase (EC 4.2.3.1). Genes: TW77_20715 (A0A0F4QFJ9)
  O-phospho-L-homoserine + H2O = L-threonine + phosphate [RHEA:10840]
